Organism: Dorea formicigenerans. Proteins placed by automatic annotation (unreviewed entries).

Sub-pathway: isocitrate from oxaloacetate
Step 1 of 2: citrate synthase (unknown stereospecificity) (EC 2.3.3.16); citrate (Si)-synthase (EC 2.3.3.1). Genes: DXB12_12640 (A0A3E5GQ29)
  oxaloacetate + acetyl-CoA + H2O = citrate + CoA + H(+) [RHEA:16845]

Not placed at a step:
Other members. Genes: DXB12_12370 (A0A3E5GQI1), DXB12_10580 (A0A3E5GRY5)

Pathway: tricarboxylic acid cycle (carbohydrate metabolism) in Dorea formicigenerans.
